Organism: Teichococcus aestuarii. Proteins placed by automatic annotation (unreviewed entries).

Sub-pathway: S-adenosylmethioninamine from S-adenosyl-L-methionine
Step 1 of 1: adenosylmethionine decarboxylase (EC 4.1.1.50). Genes: speD (CR165_19435, A0A2U1UZU3)
  S-adenosyl-L-methionine + H(+) = S-adenosyl 3-(methylsulfanyl)propylamine + CO2 [RHEA:15981]

Pathway: S-adenosylmethioninamine biosynthesis (amine and polyamine biosynthesis) in Teichococcus aestuarii.
